Pathway: Pentose phosphate pathway - Candidatus Nitricoxidivorans perseverans
KEGG pathway npv00030
Organism: Candidatus Nitricoxidivorans perseverans (Prokaryotes > Bacteria > Betaproteobacteria > Nitricoxidivorans)
The steps and any description are KEGG's general ones. This genome's genes are matched to them by orthology.
Class: Metabolism > Carbohydrate metabolism

[Pentose phosphate pathway, oxidative phase, glucose-6P => ribulose-5P (module M00006, complete in this genome)]
1) beta-D-Glucose 6-phosphate => D-Glucono-1,5-lactone 6-phosphate. beta-D-Glucose 6-phosphate + NADP+ <=> D-Glucono-1,5-lactone 6-phosphate + NADPH + H+ (R02736, EC 1.1.1.363, 1.1.1.49). Catalysed by glucose-6-phosphate 1-dehydrogenase: zwf (OHM77_02560). Alternatively: beta-D-Glucose 6-phosphate + NAD+ <=> D-Glucono-1,5-lactone 6-phosphate + NADH + H+ (R10907, EC 1.1.1.363). Catalysed by glucose-6-phosphate 1-dehydrogenase: zwf.
2) D-Glucono-1,5-lactone 6-phosphate => 6-Phospho-D-gluconate. D-Glucono-1,5-lactone 6-phosphate + H2O <=> 6-Phospho-D-gluconate (R02035, EC 3.1.1.31). Catalysed by 6-phosphogluconolactonase: pgl (OHM77_02570).
3) 6-Phospho-D-gluconate => D-Ribulose 5-phosphate. 6-Phospho-D-gluconate + NADP+ <=> D-Ribulose 5-phosphate + CO2 + NADPH + H+ (R01528, EC 1.1.1.44). Catalysed by 6-phosphogluconate dehydrogenase: gnd (OHM77_02565). Alternatively: 6-Phospho-D-gluconate + NAD+ <=> D-Ribulose 5-phosphate + CO2 + NADH + H+ (R10221, EC 1.1.1.343). Catalysed by 6-phosphogluconate dehydrogenase: gnd.

[Pentose phosphate pathway (Pentose phosphate cycle) (module M00004, partly present)]
1) beta-D-Glucose 6-phosphate => D-Glucono-1,5-lactone 6-phosphate. Reaction R02736 (zwf), as in step 1 of module M00006. Alternatively: Reaction R10907 (zwf), as in step 1 of module M00006.
2) D-Glucono-1,5-lactone 6-phosphate => 6-Phospho-D-gluconate. Reaction R02035 (pgl), as in step 2 of module M00006.
3) 6-Phospho-D-gluconate => D-Ribulose 5-phosphate. Reaction R01528 (gnd), as in step 3 of module M00006. Alternatively: Reaction R10221 (gnd), as in step 3 of module M00006.
4) D-Ribulose 5-phosphate <=> D-Xylulose 5-phosphate (R01529, EC 5.1.3.1). Catalysed by ribulose-phosphate 3-epimerase: rpe (OHM77_12185).
5) From the product of step 3: D-Ribulose 5-phosphate <=> D-Ribose 5-phosphate. D-Ribose 5-phosphate <=> D-Ribulose 5-phosphate (R01056, EC 5.3.1.6). Catalysed by ribose 5-phosphate isomerase A: rpiA (OHM77_06585).
6) D-Ribose 5-phosphate + D-Xylulose 5-phosphate <=> Sedoheptulose 7-phosphate + D-Glyceraldehyde 3-phosphate. Sedoheptulose 7-phosphate + D-Glyceraldehyde 3-phosphate <=> D-Ribose 5-phosphate + D-Xylulose 5-phosphate (R01641, EC 2.2.1.1). Catalysed by transketolase: tkt (OHM77_06525).
7) Sedoheptulose 7-phosphate + D-Glyceraldehyde 3-phosphate <=> D-Erythrose 4-phosphate + D-Fructose 6-phosphate. Reaction R08575. No gene is listed for this step.
8) D-Erythrose 4-phosphate + D-Xylulose 5-phosphate <=> D-Fructose 6-phosphate + D-Glyceraldehyde 3-phosphate. D-Fructose 6-phosphate + D-Glyceraldehyde 3-phosphate <=> D-Erythrose 4-phosphate + D-Xylulose 5-phosphate (R01067, EC 2.2.1.1). Catalysed by transketolase: tkt.
9) D-Fructose 6-phosphate <=> alpha-D-Glucose 6-phosphate. alpha-D-Glucose 6-phosphate <=> D-Fructose 6-phosphate (R13199, EC 5.3.1.9). Catalysed by glucose-6-phosphate isomerase: pgi (OHM77_07430).
10) alpha-D-Glucose 6-phosphate <=> beta-D-Glucose 6-phosphate (R02739, EC 5.3.1.9). Catalysed by glucose-6-phosphate isomerase: pgi.

[Formaldehyde assimilation, ribulose monophosphate pathway (module M00345, partly present)]
1) D-Ribulose 5-phosphate + Formaldehyde <=> D-arabino-Hex-3-ulose 6-phosphate. Reaction R05338. No gene is listed for this step.
2) D-arabino-Hex-3-ulose 6-phosphate <=> D-Fructose 6-phosphate. Reaction R05339. No gene is listed for this step.
3) D-Fructose 6-phosphate => D-Fructose 1,6-bisphosphate. ATP + D-Fructose 6-phosphate <=> ADP + D-Fructose 1,6-bisphosphate (R00756, EC 2.7.1.11). Catalysed by ATP-dependent phosphofructokinase / diphosphate-dependent phosphofructokinase: OHM77_05020.
4) D-Fructose 1,6-bisphosphate <=> D-Glyceraldehyde 3-phosphate. D-Fructose 1,6-bisphosphate <=> Glycerone phosphate + D-Glyceraldehyde 3-phosphate (R01068, EC 4.1.2.13). Catalysed by fructose-bisphosphate aldolase, class II: fba (OHM77_06505).

[Further reactions]
D-Ribose 5-phosphate <=> 5-Phospho-alpha-D-ribose 1-diphosphate. ATP + D-Ribose 5-phosphate <=> AMP + 5-Phospho-alpha-D-ribose 1-diphosphate (R01049, EC 2.7.6.1). Catalysed by ribose-phosphate pyrophosphokinase: OHM77_08515.
D-Fructose 6-phosphate <=> D-Fructose 1,6-bisphosphate. Diphosphate + D-Fructose 6-phosphate <=> Orthophosphate + D-Fructose 1,6-bisphosphate (R00764, EC 2.7.1.90). Catalysed by ATP-dependent phosphofructokinase / diphosphate-dependent phosphofructokinase: OHM77_05020.
alpha-D-Glucose 6-phosphate <=> beta-D-Fructose 6-phosphate (R02740, EC 5.3.1.9). Catalysed by glucose-6-phosphate isomerase: pgi.
alpha-D-Ribose 1-phosphate <=> D-Ribose 5-phosphate (R01057, EC 5.4.2.2). Catalysed by phosphomannomutase / phosphoglucomutase: OHM77_06620.

[Modules complete in this genome]
PRPP biosynthesis, ribose-5P => PRPP (M00005)
Pentose phosphate pathway, oxidative phase, glucose-6P => ribulose-5P (M00006)
